Singleton Merten Syndrome
Mus musculus, Rat Genome Database disease ontology annotations

Identifier: DOID:9007304
Parent terms: is a muscular disease; is a osteoporosis; is a syndrome; is a aortic disease; is a dental enamel hypoplasia; is a Odontodysplasia; is a Vascular Calcification
Child terms with annotated genes: Singleton-Merten Syndrome 2 (1); Singleton-Merten Syndrome 1 (1)
Evidence codes: ISO sequence orthology

Genes annotated directly (1):
- Ifih1 (interferon induced with helicase C domain 1): ISO from CTD

Further genes annotated to more specific terms (1):
Rigi
